Target: RFC2
Organism: Homo sapiens
Evidence: text mining, prediction, high-throughput screens or automatic expansion of pathway diagrams; not curated as such by hand
Identifier: P35250
Protein name: Replication factor C subunit 2

Text-mined or predicted regulation:
1. Transcription factors without a cited paper, each regulates transcription of RFC2: EGR1, ETS1, FOS, FOXA1, FOXP1, GATA2, GATA3, STAT1, TFAP2C [PAZAR, DoRothEA confidence D]; GABPA [ENCODE-proximal]; HNF4A [JASPAR, PAZAR, DoRothEA confidence C]; ZNF165 [ReMap, DoRothEA confidence D]